Organism: Bifidobacterium mellis. Proteins placed by automatic annotation (unreviewed entries).

Sub-pathway: phenylpyruvate from prephenate
Step 1 of 1: prephenate dehydratase (EC 4.2.1.51). Genes: JF70_05850 (A0A0F4L2E5)
  prephenate + H(+) = 3-phenylpyruvate + CO2 + H2O [RHEA:21648]

Pathway: L-phenylalanine biosynthesis (amino-acid biosynthesis) in Bifidobacterium mellis.
